Chromatin organisation > nucleosome remodeling > INO80 chromatin remodeling complex > component IES2
Marchantia polymorpha, MapMan bin assignment (MapMan store resource 538)

Identifier: 12.4.3.5
Parent bin: Chromatin organisation > nucleosome remodeling > INO80 chromatin remodeling complex

Genes assigned to this bin (1):
- mapoly0054s0027
